Organism: Jatropha curcas

Inferred computationally, by protein orthology, from the curated rice pathway; names of forms and residue numbers follow that pathway's proteins.

Steps, following the curated links (steps without a link are placed after those that make their inputs):

Reaction 1: zeaxanthin+NAD(P)H+H++O2->antheraxanthin+NAD(P)++H2O
Inputs: zeaxanthin + NAD(P)H + O2 + H+
Outputs: antheraxanthin + NAD(P)+ + H2O
Location: plastid stroma
Where:
  NAD(P)H = any of NADH, NADPH
  NAD(P)+ = any of NAD+, NADP+
Next: step 2

Reaction 2: antheraxanthin+NAD(P)H+H++O2->violaxanthin+NAD(P)++H2O
Inputs: antheraxanthin + NAD(P)H + O2 + H+
Outputs: violaxanthin + NAD(P)+ + H2O
Location: plastid stroma
Enzyme or catalyst: Homologues of zeaxanthin epoxidase (LOC_OS04G37619.1), zeaxanthin epoxidase activity (EC 1.14.15.21)
Where:
  violaxanthin = all-trans-violaxanthin
  Homologues of zeaxanthin epoxidase (LOC_OS04G37619.1) = any of JcCB0008751.10, JcCB0403471.20
Next: step 3

Reaction 3: violaxanthin+L-ascorbate->antheraxanthin+L-dehydro-ascorbate+H2O
Inputs: violaxanthin + L-ascorbate
Outputs: antheraxanthin + L-dehydro-ascorbate + H2O
Location: plastid stroma
Enzyme or catalyst: Violaxanthin de-epoxidase [cytosol], violaxanthin de-epoxidase activity (EC 1.23.5.1)
Where:
  Violaxanthin de-epoxidase = any of JcCB0269491.10, JcCB0008031.20
Next: step 2

Reaction 4: Carotene 7,8-desaturase
Inputs: O2 + hydrogen donor + neurosporene
Outputs: hydrogen acceptor + trans-lycopene + H2O
Location: plastid stroma
Enzyme or catalyst: Homologues of zeta-carotene desaturase (LOC_OS07G10490.1), 9,9'-di-cis-zeta-carotene desaturase activity (EC 1.3.5.6)
Where:
  trans-lycopene = lycopene
  Homologues of zeta-carotene desaturase (LOC_OS07G10490.1) = any of JcCB0159671.10, JcCB0133181.10

Reaction 5: zeinoxanthin+NADPH+O2->lutein+NADP++H2O
Inputs: zeinoxanthin + O2 + NADPH
Outputs: lutein + H2O + NADP+
Location: plastid stroma
Enzyme or catalyst: Homologues of epsilon hydroxylase (LOC_OS10G39930.1)
Where:
  Homologues of epsilon hydroxylase (LOC_OS10G39930.1) = any of JcCA0055811.10, JcCB0045201.10

Genes (8): JcCA0055811.10, JcCB0008031.20, JcCB0008751.10, JcCB0045201.10, JcCB0133181.10, JcCB0159671.10, JcCB0269491.10, JcCB0403471.20

Pathway: Carotenoid biosynthesis
Plant Reactome R-JCU-1119449; GO: carotenoid biosynthetic process (GO:0016117)

Part of: Secondary metabolism